Adi1
Organism: Rattus norvegicus (translated from human by orthology)
Identifier: Q562C9
Protein name: Acireductone dioxygenase

Regulation collected from pathway and interaction resources:
- Signalling regulators without a cited paper, each activates Adi1: Akt1 [Wang]
- Binding partners, no direction known: Mmp14 [HPRD, IntAct, SPIKE; PMID 14718544, 17145710]